# egf
Organism: Xenopus tropicalis

Receptors in cell-cell communication lists:
1. axl: listed by ConnectomeDB2025; inferred from the human pair; PMID 27775700
2. egfr: listed by ConnectomeDB2025; inferred from the human pair; PMID 10348342, 10788520, 11228164, 12093292, 12297050, 12620237, 15620700, 16274239, 6289330, 9837959
3. erbb2: listed by ConnectomeDB2025; inferred from the human pair; PMID 12093292
4. erbb3: listed by ConnectomeDB2025; inferred from the human pair; PMID 12093292
5. erbb4: listed by ConnectomeDB2025; inferred from the human pair; PMID 9305636
6. nrp1: listed by ConnectomeDB2025; inferred from the human pair; PMID 24556756